Organism: Tripterygium wilfordii
Source: MapMan bin assignment (PLAZA 5.0)

Factor (1):
TWI36G1129

Factor (1):
TWI38G0226

Factor (1):
TWI73G0343

Factor (1):
TWI56G0347

Factor (1):
TWI53G1627

MapMan bin: RNA biosynthesis > RNA polymerase II-dependent transcription > RNA polymerase-II assembly and nuclear import
Identifier: 15.3.1
Parent bin: RNA biosynthesis > RNA polymerase II-dependent transcription
Child terms with annotated genes: RNA biosynthesis > RNA polymerase II-dependent transcription > RNA polymerase-II assembly and nuclear import > assembly factor (RPAP3) (1); RNA biosynthesis > RNA polymerase II-dependent transcription > RNA polymerase-II assembly and nuclear import > nuclear import factor (RIMA) (1); RNA biosynthesis > RNA polymerase II-dependent transcription > RNA polymerase-II assembly and nuclear import > nuclear import factor (GPN1/QQT2) (1); RNA biosynthesis > RNA polymerase II-dependent transcription > RNA polymerase-II assembly and nuclear import > nuclear import factor (GPN2/QQT1) (1); RNA biosynthesis > RNA polymerase II-dependent transcription > RNA polymerase-II assembly and nuclear import > nuclear import factor (GPN3) (1)
